N(7)-methylguanine-tRNA biosynthesis in Corynebacterium alimapuense

Class: tRNA modification. Proteins placed by automatic annotation (unreviewed entries).

Member: tRNA (guanine(46)-N(7))-methyltransferase (EC 2.1.1.33). Genes: trmB (C5L39_01000, A0A3M8KBT3)
  guanosine(46) in tRNA + S-adenosyl-L-methionine = N(7)-methylguanosine(46) in tRNA + S-adenosyl-L-homocysteine [RHEA:42708]
